Fatty acid biosynthesis - Arcobacter iocasae
KEGG pathway aie00061
Organism: Arcobacter iocasae (Prokaryotes > Bacteria > Campylobacterota > Arcobacter)
Projected from a reference pathway through KEGG orthologs, so not all of it need apply to this organism.
Only part of this genome's gene assignments is listed here.
Class: Metabolism > Lipid metabolism

Fatty acid biosynthesis, elongation (module M00083, complete in this genome)
1) Acetyl-[acyl-carrier protein] + Malonyl-[acyl-carrier protein] => Acetoacetyl-[acp]. Acetyl-[acyl-carrier protein] + Malonyl-[acyl-carrier protein] <=> Acetoacetyl-[acp] + CO2 + Acyl-carrier protein (R04355, EC 2.3.1.179). Catalysed by 3-oxoacyl-[acyl-carrier-protein] synthase II: LXN10_09040.
2) Acetoacetyl-[acp] <=> (3R)-3-Hydroxybutanoyl-[acyl-carrier protein]. (3R)-3-Hydroxybutanoyl-[acyl-carrier protein] + NADP+ <=> Acetoacetyl-[acp] + NADPH + H+ (R04533, EC 1.1.1.100). Catalysed by 3-oxoacyl-[acyl-carrier protein] reductase: LXN10_05465.
3) (3R)-3-Hydroxybutanoyl-[acyl-carrier protein] <=> But-2-enoyl-[acyl-carrier protein]. (3R)-3-Hydroxybutanoyl-[acyl-carrier protein] <=> But-2-enoyl-[acyl-carrier protein] + H2O (R04428, EC 4.2.1.59). Catalysed by 3-hydroxyacyl-[acyl-carrier-protein] dehydratase: fabZ (LXN10_05905).
4) But-2-enoyl-[acyl-carrier protein] <=> Butyryl-[acp]. Butyryl-[acp] + NAD+ <=> But-2-enoyl-[acyl-carrier protein] + NADH + H+ (R04429, EC 1.3.1.9). Catalysed by enoyl-[acyl-carrier protein] reductase I: fabI (LXN10_08655). Alternatively: Butyryl-[acp] + NADP+ <=> But-2-enoyl-[acyl-carrier protein] + NADPH + H+ (R04430, EC 1.3.1.10). Catalysed by enoyl-[acyl-carrier protein] reductase I: fabI.
5) Butyryl-[acp] + Malonyl-[acyl-carrier protein] => 3-Oxohexanoyl-[acp]. Butyryl-[acp] + Malonyl-[acyl-carrier protein] <=> 3-Oxohexanoyl-[acp] + CO2 + Acyl-carrier protein (R04952, EC 2.3.1.179). Catalysed by 3-oxoacyl-[acyl-carrier-protein] synthase II: LXN10_09040.
6) 3-Oxohexanoyl-[acp] <=> (3R)-3-Hydroxyhexanoyl-[acyl-carrier protein]. (3R)-3-Hydroxyhexanoyl-[acyl-carrier protein] + NADP+ <=> 3-Oxohexanoyl-[acp] + NADPH + H+ (R04953, EC 1.1.1.100). Catalysed by 3-oxoacyl-[acyl-carrier protein] reductase: LXN10_05465.
7) (3R)-3-Hydroxyhexanoyl-[acyl-carrier protein] <=> trans-Hex-2-enoyl-[acp]. (3R)-3-Hydroxyhexanoyl-[acyl-carrier protein] <=> trans-Hex-2-enoyl-[acp] + H2O (R04954, EC 4.2.1.59). Catalysed by 3-hydroxyacyl-[acyl-carrier-protein] dehydratase: fabZ.
8) trans-Hex-2-enoyl-[acp] <=> Hexanoyl-[acp]. Hexanoyl-[acp] + NAD+ <=> trans-Hex-2-enoyl-[acp] + NADH + H+ (R04955, EC 1.3.1.9). Catalysed by enoyl-[acyl-carrier protein] reductase I: fabI. Alternatively: Hexanoyl-[acp] + NADP+ <=> trans-Hex-2-enoyl-[acp] + NADPH + H+ (R04956, EC 1.3.1.10). Catalysed by enoyl-[acyl-carrier protein] reductase I: fabI.
9) Hexanoyl-[acp] + Malonyl-[acyl-carrier protein] => 3-Oxooctanoyl-[acp]. Hexanoyl-[acp] + Malonyl-[acyl-carrier protein] <=> 3-Oxooctanoyl-[acp] + CO2 + Acyl-carrier protein (R04957, EC 2.3.1.179). Catalysed by 3-oxoacyl-[acyl-carrier-protein] synthase II: LXN10_09040.
10) 3-Oxooctanoyl-[acp] <=> (3R)-3-Hydroxyoctanoyl-[acyl-carrier protein]. (3R)-3-Hydroxyoctanoyl-[acyl-carrier protein] + NADP+ <=> 3-Oxooctanoyl-[acp] + NADPH + H+ (R04536, EC 1.1.1.100). Catalysed by 3-oxoacyl-[acyl-carrier protein] reductase: LXN10_05465.
11) (3R)-3-Hydroxyoctanoyl-[acyl-carrier protein] <=> trans-Oct-2-enoyl-[acp]. (3R)-3-Hydroxyoctanoyl-[acyl-carrier protein] <=> trans-Oct-2-enoyl-[acp] + H2O (R04537, EC 4.2.1.59). Catalysed by 3-hydroxyacyl-[acyl-carrier-protein] dehydratase: fabZ.
12) trans-Oct-2-enoyl-[acp] <=> Octanoyl-[acp]. Octanoyl-[acp] + NAD+ <=> trans-Oct-2-enoyl-[acp] + NADH + H+ (R04958, EC 1.3.1.9). Catalysed by enoyl-[acyl-carrier protein] reductase I: fabI. Alternatively: Octanoyl-[acp] + NADP+ <=> trans-Oct-2-enoyl-[acp] + NADPH + H+ (R04959, EC 1.3.1.10). Catalysed by enoyl-[acyl-carrier protein] reductase I: fabI.
13) Octanoyl-[acp] + Malonyl-[acyl-carrier protein] => 3-Oxodecanoyl-[acp]. Octanoyl-[acp] + Malonyl-[acyl-carrier protein] <=> 3-Oxodecanoyl-[acp] + CO2 + Acyl-carrier protein (R04960, EC 2.3.1.179). Catalysed by 3-oxoacyl-[acyl-carrier-protein] synthase II: LXN10_09040.
14) 3-Oxodecanoyl-[acp] <=> (3R)-3-Hydroxydecanoyl-[acyl-carrier protein]. (3R)-3-Hydroxydecanoyl-[acyl-carrier protein] + NADP+ <=> 3-Oxodecanoyl-[acp] + NADPH (R04534, EC 1.1.1.100). Catalysed by 3-oxoacyl-[acyl-carrier protein] reductase: LXN10_05465.
15) (3R)-3-Hydroxydecanoyl-[acyl-carrier protein] <=> trans-Dec-2-enoyl-[acp]. (3R)-3-Hydroxydecanoyl-[acyl-carrier protein] <=> trans-Dec-2-enoyl-[acp] + H2O (R04535, EC 4.2.1.59). Catalysed by 3-hydroxyacyl-[acyl-carrier-protein] dehydratase: fabZ.
16) trans-Dec-2-enoyl-[acp] <=> Decanoyl-[acp]. Decanoyl-[acp] + NAD+ <=> trans-Dec-2-enoyl-[acp] + NADH + H+ (R04961, EC 1.3.1.9). Catalysed by enoyl-[acyl-carrier protein] reductase I: fabI. Alternatively: Decanoyl-[acp] + NADP+ <=> trans-Dec-2-enoyl-[acp] + NADPH + H+ (R04962, EC 1.3.1.10). Catalysed by enoyl-[acyl-carrier protein] reductase I: fabI.
17) Decanoyl-[acp] + Malonyl-[acyl-carrier protein] => 3-Oxododecanoyl-[acp]. Decanoyl-[acp] + Malonyl-[acyl-carrier protein] <=> 3-Oxododecanoyl-[acp] + CO2 + Acyl-carrier protein (R04963, EC 2.3.1.179). Catalysed by 3-oxoacyl-[acyl-carrier-protein] synthase II: LXN10_09040.
18) 3-Oxododecanoyl-[acp] <=> (3R)-3-Hydroxydodecanoyl-[acyl-carrier protein]. (3R)-3-Hydroxydodecanoyl-[acyl-carrier protein] + NADP+ <=> 3-Oxododecanoyl-[acp] + NADPH + H+ (R04964, EC 1.1.1.100). Catalysed by 3-oxoacyl-[acyl-carrier protein] reductase: LXN10_05465.
19) (3R)-3-Hydroxydodecanoyl-[acyl-carrier protein] <=> trans-Dodec-2-enoyl-[acp]. (3R)-3-Hydroxydodecanoyl-[acyl-carrier protein] <=> trans-Dodec-2-enoyl-[acp] + H2O (R04965, EC 4.2.1.59). Catalysed by 3-hydroxyacyl-[acyl-carrier-protein] dehydratase: fabZ.
20) trans-Dodec-2-enoyl-[acp] <=> Dodecanoyl-[acyl-carrier protein]. Dodecanoyl-[acyl-carrier protein] + NAD+ <=> trans-Dodec-2-enoyl-[acp] + NADH + H+ (R04724, EC 1.3.1.9). Catalysed by enoyl-[acyl-carrier protein] reductase I: fabI. Alternatively: Dodecanoyl-[acyl-carrier protein] + NADP+ <=> trans-Dodec-2-enoyl-[acp] + NADPH + H+ (R04725, EC 1.3.1.10). Catalysed by enoyl-[acyl-carrier protein] reductase I: fabI.
21) Dodecanoyl-[acyl-carrier protein] + Malonyl-[acyl-carrier protein] => 3-Oxotetradecanoyl-[acp]. Dodecanoyl-[acyl-carrier protein] + Malonyl-[acyl-carrier protein] <=> 3-Oxotetradecanoyl-[acp] + CO2 + Acyl-carrier protein (R04726, EC 2.3.1.179). Catalysed by 3-oxoacyl-[acyl-carrier-protein] synthase II: LXN10_09040.
22) 3-Oxotetradecanoyl-[acp] <=> (3R)-3-Hydroxytetradecanoyl-[acyl-carrier protein]. (3R)-3-Hydroxytetradecanoyl-[acyl-carrier protein] + NADP+ <=> 3-Oxotetradecanoyl-[acp] + NADPH + H+ (R04566, EC 1.1.1.100). Catalysed by 3-oxoacyl-[acyl-carrier protein] reductase: LXN10_05465.
23) (3R)-3-Hydroxytetradecanoyl-[acyl-carrier protein] <=> trans-Tetradec-2-enoyl-[acp]. (3R)-3-Hydroxytetradecanoyl-[acyl-carrier protein] <=> trans-Tetradec-2-enoyl-[acp] + H2O (R04568, EC 4.2.1.59). Catalysed by 3-hydroxyacyl-[acyl-carrier-protein] dehydratase: fabZ.
24) trans-Tetradec-2-enoyl-[acp] <=> Tetradecanoyl-[acp]. Tetradecanoyl-[acp] + NAD+ <=> trans-Tetradec-2-enoyl-[acp] + NADH + H+ (R04966, EC 1.3.1.9). Catalysed by enoyl-[acyl-carrier protein] reductase I: fabI. Alternatively: Tetradecanoyl-[acp] + NADP+ <=> trans-Tetradec-2-enoyl-[acp] + NADPH + H+ (R04967, EC 1.3.1.10). Catalysed by enoyl-[acyl-carrier protein] reductase I: fabI.
25) Tetradecanoyl-[acp] + Malonyl-[acyl-carrier protein] => 3-Oxohexadecanoyl-[acp]. Tetradecanoyl-[acp] + Malonyl-[acyl-carrier protein] <=> 3-Oxohexadecanoyl-[acp] + CO2 + Acyl-carrier protein (R04968, EC 2.3.1.179). Catalysed by 3-oxoacyl-[acyl-carrier-protein] synthase II: LXN10_09040.
26) 3-Oxohexadecanoyl-[acp] <=> (3R)-3-Hydroxypalmitoyl-[acyl-carrier protein]. (3R)-3-Hydroxypalmitoyl-[acyl-carrier protein] + NADP+ <=> 3-Oxohexadecanoyl-[acp] + NADPH + H+ (R04543, EC 1.1.1.100). Catalysed by 3-oxoacyl-[acyl-carrier protein] reductase: LXN10_05465.
27) (3R)-3-Hydroxypalmitoyl-[acyl-carrier protein] <=> trans-Hexadec-2-enoyl-[acp]. (3R)-3-Hydroxypalmitoyl-[acyl-carrier protein] <=> trans-Hexadec-2-enoyl-[acp] + H2O (R04544, EC 4.2.1.59). Catalysed by 3-hydroxyacyl-[acyl-carrier-protein] dehydratase: fabZ.
28) trans-Hexadec-2-enoyl-[acp] <=> Hexadecanoyl-[acp]. Hexadecanoyl-[acp] + NAD+ <=> trans-Hexadec-2-enoyl-[acp] + NADH + H+ (R04969, EC 1.3.1.9). Catalysed by enoyl-[acyl-carrier protein] reductase I: fabI. Alternatively: Hexadecanoyl-[acp] + NADP+ <=> trans-Hexadec-2-enoyl-[acp] + NADPH + H+ (R04970, EC 1.3.1.10). Catalysed by enoyl-[acyl-carrier protein] reductase I: fabI.

Further reactions
Acetyl-CoA <=> Malonyl-CoA. ATP + Acetyl-CoA + HCO3- <=> ADP + Orthophosphate + Malonyl-CoA (R00742, EC 6.4.1.2). Catalysed by acetyl-CoA carboxylase carboxyl transferase subunit beta: accD (LXN10_09975); acetyl-CoA carboxylase biotin carboxyl carrier protein: accB (LXN10_07290).
Acyl-[acyl-carrier protein] + Malonyl-[acyl-carrier protein] => 3-Oxoacyl-[acyl-carrier protein]. Acyl-[acyl-carrier protein] + Malonyl-[acyl-carrier protein] <=> 3-Oxoacyl-[acyl-carrier protein] + CO2 + Acyl-carrier protein (R02768, EC 2.3.1.179). Catalysed by 3-oxoacyl-[acyl-carrier-protein] synthase II: LXN10_09040.
3-Oxoacyl-[acyl-carrier protein] <=> (3R)-3-Hydroxyacyl-[acyl-carrier protein]. (3R)-3-Hydroxyacyl-[acyl-carrier protein] + NADP+ <=> 3-Oxoacyl-[acyl-carrier protein] + NADPH + H+ (R02767, EC 1.1.1.100). Catalysed by 3-oxoacyl-[acyl-carrier protein] reductase: LXN10_05465.
(3R)-3-Hydroxyacyl-[acyl-carrier protein] <=> trans-2,3-Dehydroacyl-[acyl-carrier protein]. (3R)-3-Hydroxyacyl-[acyl-carrier protein] <=> trans-2,3-Dehydroacyl-[acyl-carrier protein] + H2O (R10208, EC 4.2.1.59). Catalysed by 3-hydroxyacyl-[acyl-carrier-protein] dehydratase: fabZ.
trans-2,3-Dehydroacyl-[acyl-carrier protein] <=> Acyl-[acyl-carrier protein]. Acyl-[acyl-carrier protein] + NAD+ <=> trans-2,3-Dehydroacyl-[acyl-carrier protein] + NADH + H+ (R01403, EC 1.3.1.9). Catalysed by enoyl-[acyl-carrier protein] reductase I: fabI.
trans-2,3-Dehydroacyl-[acyl-carrier protein] <=> Acyl-[acyl-carrier protein]. Acyl-[acyl-carrier protein] + NADP+ <=> trans-2,3-Dehydroacyl-[acyl-carrier protein] + NADPH + H+ (R01404, EC 1.3.1.10). Catalysed by enoyl-[acyl-carrier protein] reductase I: fabI.
Hexadecanoyl-[acp] + Malonyl-[acyl-carrier protein] => 3-Oxostearoyl-[acp]. Hexadecanoyl-[acp] + Malonyl-[acyl-carrier protein] <=> 3-Oxostearoyl-[acp] + Acyl-carrier protein + CO2 (R07762, EC 2.3.1.179). Catalysed by 3-oxoacyl-[acyl-carrier-protein] synthase II: LXN10_09040.
3-Oxostearoyl-[acp] <=> (3R)-3-Hydroxyoctadecanoyl-[acyl-carrier protein]. 3-Oxostearoyl-[acp] + NADPH + H+ <=> (3R)-3-Hydroxyoctadecanoyl-[acyl-carrier protein] + NADP+ (R07763, EC 1.1.1.100). Catalysed by 3-oxoacyl-[acyl-carrier protein] reductase: LXN10_05465.
(3R)-3-Hydroxyoctadecanoyl-[acyl-carrier protein] <=> (2E)-Octadecenoyl-[acp]. (3R)-3-Hydroxyoctadecanoyl-[acyl-carrier protein] <=> (2E)-Octadecenoyl-[acp] + H2O (R07764, EC 2.3.1.-, 4.2.1.-). Catalysed by 3-hydroxyacyl-[acyl-carrier-protein] dehydratase: fabZ.
(2E)-Octadecenoyl-[acp] <=> Octadecanoyl-[acyl-carrier protein]. (2E)-Octadecenoyl-[acp] + NADH + H+ <=> Octadecanoyl-[acyl-carrier protein] + NAD+ (R07765, EC 1.3.1.9). Catalysed by enoyl-[acyl-carrier protein] reductase I: fabI.

Modules complete in this genome
Fatty acid biosynthesis, elongation (M00083)
